Pathway: Nitrogen metabolism - Candidatus Fluviicola riflensis
KEGG pathway flu00910
Organism: Candidatus Fluviicola riflensis (Prokaryotes > Bacteria > Bacteroidota > Fluviicola)
The steps and any description are KEGG's general ones. This genome's genes are matched to them by orthology.
Class: Metabolism > Energy metabolism

The biological process of the nitrogen cycle is a complex interplay among different microorganisms catalyzing different reactions, where nitrogen is found in various oxidation states ranging from +5 in nitrate to -3 in ammonia. The core nitrogen cycle involves four reduction pathways and two oxidation pathways. Nitrogen fixation is the process of reducing atmospheric molecular nitrogen to ammonia, a biologically useful reduced form incorporated into amino acids and other vital compounds. The ability of fixing atmospheric nitrogen by the nitrogenase enzyme complex is present in restricted prokaryotes (diazotrophs). The other reduction pathways are assimilatory nitrate reduction and dissimilatory nitrate reduction both for conversion to ammonia, and denitrification. Denitrification is a respiration in which nitrate or nitrite is reduced as a terminal electron acceptor under low oxygen or anoxic conditions, producing gaseous nitrogen compounds (N2, NO and N2O) to the atmosphere. The two oxidation pathways are nitrification and anaerobic ammonium oxidation (anammox). Nitrification is the oxidation of ammonia (NH3) with oxygen into nitrite followed by the oxidation of nitrite into nitrate. The first step is performed by ammonia-oxidizing microorganisms (e.g., Nitrosomonas and Nitrosococcus) and the second step by nitrite-oxidizing microorganisms (e.g., Nitrobacter). Anammox is a biochemical process of oxidizing ammonium (NH4+) into dinitrogen gas (N2) using nitrite as an electron acceptor. It occurs in the anammoxosome, a membrane bound compartment inside the cytoplasm, of anammox bacteria (e.g., Planctomycetes).

Reactions:
- Ammonia => L-Glutamine. ATP + L-Glutamate + Ammonia <=> ADP + Orthophosphate + L-Glutamine (R00253, EC 6.3.1.2). Catalysed by glutamine synthetase: CHH17_06495.
- L-Glutamate <=> Ammonia. L-Glutamate + NADP+ + H2O <=> 2-Oxoglutarate + Ammonia + NADPH + H+ (R00248, EC 1.4.1.4). Catalysed by glutamate dehydrogenase (NADP+): CHH17_11740.
- CO2 => HCO3-. HCO3- + H+ <=> CO2 + H2O (R10092, EC 4.2.1.1). Catalysed by carbonic anhydrase: CHH17_08155, CHH17_16215.
- 2-Nitropropane => Nitrite. Ethylnitronate + Oxygen + Reduced FMN <=> Acetaldehyde + Nitrite + FMN + H2O (R00025, EC 1.13.12.16). Catalysed by nitronate monooxygenase: CHH17_12460.
